MapMan bin: Secondary metabolism > phenolics > p-coumaroyl-CoA biosynthesis > cinnamate 4-hydroxylase (C4H)
Species: Hordeum vulgare
Database: MapMan bin assignment (PLAZA 5.0)
Identifier: 9.2.1.2
Parent bin: Secondary metabolism > phenolics > p-coumaroyl-CoA biosynthesis

Genes assigned to this bin (3):
- Horvu_MOREX_3H01G165700
- Horvu_MOREX_3H01G493800
- Horvu_MOREX_4H01G525900
